Myo-inositol degradation into acetyl-CoA in Pseudoselenomonas ruminis

Class: Polyol metabolism. Proteins placed by automatic annotation (unreviewed entries).

Sub-pathway: acetyl-CoA from myo-inositol
Step 2 of 7: myo-inosose-2 dehydratase (EC 4.2.1.44). Genes: iolE (FZ040_10935, A0A5D6W2C8)
  scyllo-inosose = 3D-3,5/4-trihydroxycyclohexane-1,2-dione + H2O [RHEA:14065]
Step 5 of 7: 5-dehydro-2-deoxygluconokinase (EC 2.7.1.92). Genes: iolC (FZ040_10970, A0A5D6VXU6)
  5-dehydro-2-deoxy-D-gluconate + ATP = 6-phospho-5-dehydro-2-deoxy-D-gluconate + ADP + H(+) [RHEA:13497]
